Mureine biosynthesis in Limihaloglobus sulfuriphilus SM-Chi-D1

Genome GCF_001999965.1 (Planctomycetota); 10 of 11 orthologous groups present.

- MurA, UDP-N-acetylglucosamine enolpyruvyl transferase (COG0766; EC 2.5.1.7): SMSP2_RS11410 (WP_146684170.1, 426 aa)
  phosphoenolpyruvate + UDP-N-acetyl-alpha-D-glucosamine = UDP-N-acetyl-3-O-(1-carboxyvinyl)-alpha-D-glucosamine + phosphate
- MurB, UDP-N-acetylmuramate dehydrogenase (COG0812; 1.3.1.98): SMSP2_RS07815 (WP_146683418.1, 293 aa)
  UDP-N-acetyl-alpha-D-muramate + NADP(+) = UDP-N-acetyl-3-O-(1-carboxyvinyl)-alpha-D-glucosamine + NADPH + H(+)
- MurC, UDP-N-acetylmuramate-alanine ligase (COG0773; EC 6.3.2.8): SMSP2_RS07820 (WP_146683419.1, 485 aa)
  UDP-N-acetyl-alpha-D-muramate + L-alanine + ATP = UDP-N-acetyl-alpha-D-muramoyl-L-alanine + ADP + phosphate + H(+)
- MurD, UDP-N-acetylmuramoylalanine-D-glutamate ligase (COG0771; EC 6.3.2.9): SMSP2_RS02720 (WP_146682491.1, 466 aa)
  UDP-N-acetyl-alpha-D-muramoyl-L-alanine + D-glutamate + ATP = UDP-N-acetyl-alpha-D-muramoyl-L-alanyl-D-glutamate + ADP + phosphate + H(+)
- MurE, UDP-N-acetylmuramyl tripeptide synthase (COG0769; EC 6.3.2.13): SMSP2_RS08495 (WP_146683536.1, 491 aa)
  UDP-N-acetyl-alpha-D-muramoyl-L-alanyl-D-glutamate + meso-2,6-diaminopimelate + ATP = UDP-N-acetyl-alpha-D-muramoyl-L-alanyl-gamma-D-glutamyl-meso-2,6-diaminopimelate + ADP + phosphate + H(+)
- MurF, UDP-N-acetylmuramyl pentapeptide synthase (COG0770; EC 6.3.2.10): SMSP2_RS08490 (WP_186804648.1, 459 aa)
  UDP-N-acetyl-alpha-D-muramoyl-L-alanyl-gamma-D-glutamyl-L-lysine + D-alanyl-D-alanine + ATP = UDP-N-acetyl-alpha-D-muramoyl-L-alanyl-gamma-D-glutamyl-L-lysyl-D-alanyl-D-alanine + ADP + phosphate + H(+)
- Rfe, UDP-N-acetylmuramyl pentapeptide phosphotransferase/UDP-N-acetylglucosamine-1-phosphate transferase (COG0472; EC 2.7.8.13): SMSP2_RS02230 (WP_146682399.1, 356 aa), SMSP2_RS08485 (WP_146683534.1, 380 aa), SMSP2_RS12050 (WP_146684296.1, 395 aa)
  UDP-N-acetyl-alpha-D-muramoyl-L-alanyl-gamma-D-glutamyl-L-lysyl-D-alanyl-D-alanine + di-trans,octa-cis-undecaprenyl phosphate = Mur2Ac(oyl-L-Ala-gamma-D-Glu-L-Lys-D-Ala-D-Ala)-di-trans,octa-cis-undecaprenyl diphosphate + UMP
- MurG, UDP-N-acetylglucosamine:LPS N-acetylglucosamine transferase (COG0707; EC 2.4.1.227): SMSP2_RS00745 (WP_146682120.1, 372 aa)
  Mur2Ac(oyl-L-Ala-gamma-D-Glu-L-Lys-D-Ala-D-Ala)-di-trans,octa-cis-undecaprenyl diphosphate + UDP-N-acetyl-alpha-D-glucosamine = beta-D-GlcNAc-(1->4)-Mur2Ac(oyl-L-Ala-gamma-D-Glu-L-Lys-D-Ala-D-Ala)-di-trans,octa-cis-undecaprenyl diphosphate + UDP + H(+)
- DdlA, D-alanine-D-alanine ligase (COG1181; EC 6.3.2.4): SMSP2_RS07810 (WP_146683417.1, 311 aa)
  2 D-alanine + ATP = D-alanyl-D-alanine + ADP + phosphate + H(+)
- Alr, Alanine racemase (COG0787; EC 5.1.1.1): SMSP2_RS12060 (WP_186804706.1, 374 aa)
  L-alanine = D-alanine
Not found in this genome: MurI (COG0796)
